Organism: Cereibacter sphaeroides 2.4.1. Proteins placed by automatic annotation (unreviewed entries).

Sub-pathway: glutathione from L-cysteine and L-glutamate
Step 2 of 2: glutathione synthase (EC 6.3.2.3). Genes: gshB (RSP_1815, Q3J5H2)
  gamma-L-glutamyl-L-cysteine + glycine + ATP = glutathione + ADP + phosphate + H(+) [RHEA:13557]

Pathway: glutathione biosynthesis (sulfur metabolism) in Cereibacter sphaeroides 2.4.1.
